Folate biosynthesis - Methanohalophilus portucalensis
KEGG pathway mpot00790
Organism: Methanohalophilus portucalensis (Prokaryotes > Archaea > Methanobacteriota > Methanohalophilus)
Derived from the reference map by orthology, which does not show that the pathway is active here.
Class: Metabolism > Metabolism of cofactors and vitamins

## Molybdenum cofactor biosynthesis, GTP => molybdenum cofactor (module M00880, complete in this genome)
(1) GTP => (8S)-3',8-Cyclo-7,8-dihydroguanosine 5'-triphosphate. GTP + S-Adenosyl-L-methionine + Reduced acceptor <=> (8S)-3',8-Cyclo-7,8-dihydroguanosine 5'-triphosphate + 5'-Deoxyadenosine + L-Methionine + Acceptor (R09394, EC 4.1.99.22). Catalysed by GTP 3',8-cyclase: BKM01_06845.
(2) (8S)-3',8-Cyclo-7,8-dihydroguanosine 5'-triphosphate => Precursor Z. (8S)-3',8-Cyclo-7,8-dihydroguanosine 5'-triphosphate + H2O <=> Precursor Z + Diphosphate (R11372, EC 4.6.1.17). Catalysed by cyclic pyranopterin monophosphate synthase: BKM01_00350.
(3) Precursor Z => Molybdopterin. Precursor Z + 2 Thiocarboxy-[sulfur-carrier protein] <=> Molybdopterin + 2 Sulfur-carrier protein (R09395, EC 2.8.1.12). Catalysed by molybdopterin synthase catalytic subunit: BKM01_09785.
(4) Molybdopterin => Adenylated molybdopterin. ATP + Molybdopterin <=> Diphosphate + Adenylated molybdopterin (R09726, EC 2.7.7.75). Catalysed by molybdopterin adenylyltransferase: BKM01_01135.
(5) Adenylated molybdopterin => Molybdoenzyme molybdenum cofactor. Adenylated molybdopterin + Molybdate <=> Molybdoenzyme molybdenum cofactor + AMP + H2O (R09735, EC 2.10.1.1). Catalysed by molybdopterin molybdotransferase: BKM01_00565.

## Further reactions
- 7,8-Dihydroneopterin => 6-(Hydroxymethyl)-7,8-dihydropterin. 7,8-Dihydroneopterin <=> Glycolaldehyde + 6-(Hydroxymethyl)-7,8-dihydropterin (R03504, EC 4.1.2.25). Catalysed by dihydroneopterin aldolase: BKM01_07215.
- 6-(Hydroxymethyl)-7,8-dihydropterin => 6-Hydroxymethyl-7,8-dihydropterin diphosphate. ATP + 6-(Hydroxymethyl)-7,8-dihydropterin <=> AMP + 6-Hydroxymethyl-7,8-dihydropterin diphosphate (R03503, EC 2.7.6.3). Catalysed by 2-amino-4-hydroxy-6-hydroxymethyldihydropteridine diphosphokinase: BKM01_09510.
- 6-(Hydroxymethyl)-7,8-dihydropterin => Dihydropteroate. 6-(Hydroxymethyl)-7,8-dihydropterin + 4-Aminobenzoate <=> Dihydropteroate + H2O (R03066, EC 2.5.1.15). Catalysed by dihydropteroate synthase: BKM01_00120.
- 6-Hydroxymethyl-7,8-dihydropterin diphosphate => Dihydropteroate. 6-Hydroxymethyl-7,8-dihydropterin diphosphate + 4-Aminobenzoate <=> Diphosphate + Dihydropteroate (R03067, EC 2.5.1.15). Catalysed by dihydropteroate synthase: BKM01_00120.
- 7,8-Dihydroneopterin 3'-triphosphate => 6-Carboxy-5,6,7,8-tetrahydropterin. 7,8-Dihydroneopterin 3'-triphosphate + H2O <=> 6-Carboxy-5,6,7,8-tetrahydropterin + Acetaldehyde + Triphosphate (R09959, EC 4.1.2.50). Catalysed by 6-pyruvoyltetrahydropterin/6-carboxytetrahydropterin synthase: BKM01_01960.
- 6-Carboxy-5,6,7,8-tetrahydropterin => 7-Carboxy-7-carbaguanine. 6-Carboxy-5,6,7,8-tetrahydropterin <=> 7-Carboxy-7-carbaguanine + Ammonia (R10002, EC 4.3.99.3). Catalysed by 7-carboxy-7-deazaguanine synthase: BKM01_01955.
- 7-Carboxy-7-carbaguanine => 7-Cyano-7-carbaguanine. 2 ATP + Ammonia + 7-Carboxy-7-carbaguanine <=> 2 AMP + 2 Diphosphate + 7-Cyano-7-carbaguanine (R09978, EC 6.3.4.20). Catalysed by 7-cyano-7-deazaguanine synthase: BKM01_01945.
- 7,8-Dihydroneopterin 3'-triphosphate => 6-Pyruvoyltetrahydropterin. 7,8-Dihydroneopterin 3'-triphosphate <=> 6-Pyruvoyltetrahydropterin + Triphosphate (R04286, EC 4.2.3.12). Catalysed by 6-pyruvoyltetrahydropterin/6-carboxytetrahydropterin synthase: BKM01_01960.
- GTP => 7,8-Dihydroneopterin 2',3'-cyclic phosphate. GTP + H2O <=> 7,8-Dihydroneopterin 2',3'-cyclic phosphate + Formate + Diphosphate (R10348, EC 3.5.4.39). Catalysed by GTP cyclohydrolase IV: BKM01_03645.
- 4-(beta-D-Ribofuranosyl)aniline 5'-phosphate + 6-Hydroxymethyl-7,8-dihydropterin diphosphate => N-[(7,8-Dihydropterin-6-yl)methyl]-4-(beta-D-ribofuranosyl)aniline 5'-phosphate. 6-Hydroxymethyl-7,8-dihydropterin diphosphate + 4-(beta-D-Ribofuranosyl)aniline 5'-phosphate <=> N-[(7,8-Dihydropterin-6-yl)methyl]-4-(beta-D-ribofuranosyl)aniline 5'-phosphate + Diphosphate (R10339, EC 2.5.1.105). Catalysed by 7,8-dihydropterin-6-yl-methyl-4-(beta-D-ribofuranosyl)aminobenzene 5'-phosphate synthase: BKM01_06225, BKM01_09280.
- Molybdoenzyme molybdenum cofactor => Guanylyl molybdenum cofactor. Molybdoenzyme molybdenum cofactor + GTP <=> Guanylyl molybdenum cofactor + Diphosphate (R11581, EC 2.7.7.77). Catalysed by molybdenum cofactor guanylyltransferase: BKM01_03820.
- 5,6,7,8-Tetrahydromethanopterin => Tetrahydrosarcinapterin. ATP + 5,6,7,8-Tetrahydromethanopterin + L-Glutamate <=> ADP + Orthophosphate + Tetrahydrosarcinapterin (R09594, EC 6.3.2.33). Catalysed by tetrahydromethanopterin:alpha-L-glutamate ligase: BKM01_01915.
- 5-Phospho-alpha-D-ribose 1-diphosphate + 4-Hydroxybenzoate => 4-(beta-D-Ribofuranosyl)phenol 5'-phosphate. 5-Phospho-alpha-D-ribose 1-diphosphate + 4-Hydroxybenzoate <=> 4-(beta-D-Ribofuranosyl)phenol 5'-phosphate + CO2 + Diphosphate (R11102, EC 2.4.2.54). Catalysed by beta-ribofuranosylaminobenzene 5'-phosphate synthase: BKM01_05550.

## Modules complete in this genome
- Molybdenum cofactor biosynthesis, GTP => molybdenum cofactor (M00880)
